EMBL GEMs Alicyclobacillus acidoterrestris ATCC 49025: Mannan Metabolism
Organism: Alicyclobacillus acidoterrestris ATCC 49025
3 reactions and 1 gene.
The model file names no subsystems; reactions are grouped by the subsystem or pathway that their identifiers have in BiGG, VMH, KEGG or MetaCyc, so a group may be only a fragment of its pathway.

reaction | equation | compartment | EC | gene rule | PMID
Mannase | H2O + Mannotetraose → D-Mannose + Mannotriose (beta-1,4) | cytosol | - | WP_021298346.1 | -
Mannase | H2O + Mannotriose (beta-1,4) → D-Mannose + Mannobiose (beta-1,4) | cytosol | - | WP_021298346.1 | -
Mannase | H2O + Mannobiose (beta-1,4) → 2 D-Mannose | cytosol | - | WP_021298346.1 | -